# Biosynthesis of unsaturated fatty acids - Polynucleobacter arcticus
KEGG pathway pard01040
Organism: Polynucleobacter arcticus (Prokaryotes > Bacteria > Betaproteobacteria > Polynucleobacter)
Genes are placed on KEGG's reference pathway by orthology. The organism may not use every step.
Class: Metabolism > Lipid metabolism

Reactions:
Palmitoyl-CoA => Hexadecanoic acid. Palmitoyl-CoA + H2O <=> CoA + Hexadecanoic acid (R01274, EC 3.1.2.2, 3.1.2.-). Catalysed by acyl-CoA thioesterase I: DN92_05605.
Stearoyl-CoA => Oleoyl-CoA. Stearoyl-CoA + 2 Ferrocytochrome b5 + Oxygen + 2 H+ <=> Oleoyl-CoA + 2 Ferricytochrome b5 + 2 H2O (R02222, EC 1.14.19.1). Catalysed by stearoyl-CoA desaturase (Delta-9 desaturase): DN92_08970.
Palmitoyl-CoA => Palmitoleoyl-CoA. Palmitoyl-CoA + 2 Ferrocytochrome b5 + Oxygen + 2 H+ <=> Palmitoleoyl-CoA + 2 Ferricytochrome b5 + 2 H2O (R12173, EC 1.14.19.1). Catalysed by stearoyl-CoA desaturase (Delta-9 desaturase): DN92_08970.
